Dimethylallyl diphosphate biosynthesis in Megasphaera stantonii

Class: Isoprenoid biosynthesis. Proteins placed by automatic annotation (unreviewed entries).

Sub-pathway: dimethylallyl diphosphate from (2E)-4-hydroxy-3-methylbutenyl diphosphate
Step 1 of 1: 4-hydroxy-3-methylbut-2-enyl diphosphate reductase (EC 1.17.7.4). Genes: ispH (DKB62_08880, A0A346B0M6)
  dimethylallyl diphosphate + 2 oxidized [2Fe-2S]-[ferredoxin] + H2O = (2E)-4-hydroxy-3-methylbut-2-enyl diphosphate + 2 reduced [2Fe-2S]-[ferredoxin] + 2 H(+) [RHEA:24825]
  isopentenyl diphosphate + 2 oxidized [2Fe-2S]-[ferredoxin] + H2O = (2E)-4-hydroxy-3-methylbut-2-enyl diphosphate + 2 reduced [2Fe-2S]-[ferredoxin] + 2 H(+) [RHEA:24488]
